A KEGG organism pathway
Organism: Temnothorax longispinosus (Eukaryotes > Animals > Insects > Hymenoptera)
Projected from a reference pathway through KEGG orthologs, so not all of it need apply to this organism.
Only part of this genome's gene assignments is listed here.

[Reactions]
  Morphine (BAN) => Morphine-3-glucuronide. Morphine + UDP-glucuronate <=> Morphine-3-glucuronide + UDP (R08262, EC 2.4.1.17). Catalysed by glucuronosyltransferase: 139808101, 139808137, 139808228, 139808348, 139811389, 139814652, 139814852, 139816714, 139820962, 139821920.
  Morphine (BAN) => Morphine-6-glucuronide. Morphine + UDP-glucuronate <=> Morphine-6-glucuronide + UDP (R08263, EC 2.4.1.17). Catalysed by glucuronosyltransferase: 139808101, 139808137, 139808228, 139808348, 139811389, 139814652, 139814852, 139816714, 139820962, 139821920.
  Codeine (USP) => Codeine-6-glucuronide. UDP-glucuronate + Codeine <=> UDP + Codeine-6-glucuronide (R08261, EC 2.4.1.17). Catalysed by glucuronosyltransferase: 139808101, 139808137, 139808228, 139808348, 139811389, 139814652, 139814852, 139816714, 139820962, 139821920.
  Aldophosphamide => Alcophosphamide. Aldophosphamide + NADH + H+ <=> Alcophosphamide + NAD+ (R08281, EC 1.1.1.1). Catalysed by S-(hydroxymethyl)glutathione dehydrogenase / alcohol dehydrogenase: Fdh (139810185).
  2-Phenyl-1,3-propanediol monocarbamate => 3-Carbamoyl-2-phenylpropionaldehyde. 2-Phenyl-1,3-propanediol monocarbamate + NAD+ <=> 3-Carbamoyl-2-phenylpropionaldehyde + NADH + H+ (R08306, EC 1.1.1.1). Catalysed by S-(hydroxymethyl)glutathione dehydrogenase / alcohol dehydrogenase: Fdh.
  4-Hydroxy-5-phenyltetrahydro-1,3-oxazin-2-one => 5-Phenyl-1,3-oxazinane-2,4-dione. 4-Hydroxy-5-phenyltetrahydro-1,3-oxazin-2-one + NAD+ <=> 5-Phenyl-1,3-oxazinane-2,4-dione + NADH + H+ (R08310, EC 1.1.1.1). Catalysed by S-(hydroxymethyl)glutathione dehydrogenase / alcohol dehydrogenase: Fdh.

This pathway is Drug metabolism - cytochrome P450 - Temnothorax longispinosus.
KEGG pathway tln00982
Class: Metabolism > Xenobiotics biodegradation and metabolism
